Organism: Acinetobacter kookii. Proteins placed by automatic annotation (unreviewed entries).

Sub-pathway: KDO(2)-lipid A from CMP-3-deoxy-D-manno-octulosonate and lipid IV(A)
Step 3 of 4: Kdo2-lipid IVA acyltransferase (EC 2.3.1.241). Genes: lpxL (SAMN05421732_102105, A0A1G6HMH6)
  an alpha-Kdo-(2->4)-alpha-Kdo-(2->6)-lipid IVA + a fatty acyl-[ACP] = an alpha-Kdo-(2->4)-alpha-Kdo-(2->6)-(acyl)-lipid IVA + holo-[ACP] [RHEA:69396]

Not placed at a step:
Other members. Genes: acpP (SAMN05421732_101849, A0A1G6H968)

Pathway: KDO(2)-lipid A biosynthesis (glycolipid biosynthesis) in Acinetobacter kookii.
